Organism: Chenopodium quinoa
Source: MapMan bin assignment (PLAZA 5.0)

Genes assigned to this bin (4):
LOC110706357, LOC110712959, LOC110702484, AUR62010629

MapMan bin: Cell wall organisation > hemicellulose > xyloglucan > biosynthesis > 1,2-alpha-fucosyltransferase (FUT)
Identifier: 21.2.1.1.4
Parent bin: Cell wall organisation > hemicellulose > xyloglucan > biosynthesis
